Trehalose biosynthesis in Phaeodactylibacter xiamenensis

Class: Glycan biosynthesis. Proteins placed by automatic annotation (unreviewed entries).

Member: alpha,alpha-trehalose-phosphate synthase (UDP-forming) (EC 2.4.1.15). Genes: IX84_22520 (A0A098S241)
  D-glucose 6-phosphate + UDP-alpha-D-glucose = alpha,alpha-trehalose 6-phosphate + UDP + H(+) [RHEA:18889]
